MapMan bin: Coenzyme metabolism > prenylquinone biosynthesis > ubiquinone biosynthesis
Species: Oryza brachyantha
Database: MapMan bin assignment (PLAZA 5.0)
Identifier: 7.8.3
Parent bin: Coenzyme metabolism > prenylquinone biosynthesis
Child terms with annotated genes: Coenzyme metabolism > prenylquinone biosynthesis > ubiquinone biosynthesis > 4-hydroxybenzoate:polyprenyl diphosphate transferase (COQ2) (1); Coenzyme metabolism > prenylquinone biosynthesis > ubiquinone biosynthesis > hexaprenyldihydroxybenzoate O-methyltransferase (COQ3) (1); Coenzyme metabolism > prenylquinone biosynthesis > ubiquinone biosynthesis > C-methyltransferase (COQ5) (1); Coenzyme metabolism > prenylquinone biosynthesis > ubiquinone biosynthesis > hydroxylase (COQ6) (1)

Coenzyme metabolism > prenylquinone biosynthesis > ubiquinone biosynthesis > 4-hydroxybenzoate:polyprenyl diphosphate transferase (COQ2) (1):
LOC102700586

Coenzyme metabolism > prenylquinone biosynthesis > ubiquinone biosynthesis > hexaprenyldihydroxybenzoate O-methyltransferase (COQ3) (1):
LOC102706202

Coenzyme metabolism > prenylquinone biosynthesis > ubiquinone biosynthesis > C-methyltransferase (COQ5) (1):
COQ5

Coenzyme metabolism > prenylquinone biosynthesis > ubiquinone biosynthesis > hydroxylase (COQ6) (1):
- COQ6
